One subsystem of 16bestgem Desmarestia herbacea MALE, a genome-scale metabolic model of Desmarestia herbacea: 4 reactions and 23 genes.

reaction | equation | compartment | EC | gene rule | PMID
Acetyl-CoA:acetyl-CoA C-acetyltransferase | 2 acetyl-CoA <-> acetoacetyl-CoA + CoA | cytosol | - | (D_herbacea_M_contig56_12732_1) or (D_herbacea_M_contig128_1844_1 and D_herbacea_M_contig128_1843_1) or (D_herbacea_M_contig143_2588_1) or (D_herbacea_M_contig31_8364_1) or (D_herbacea_M_contig51_12109_1) or (D_herbacea_M_contig372_9582_1) or (D_herbacea_M_contig67_13925_1) or (D_herbacea_M_contig128_1844_1) or (D_herbacea_M_contig2_4986_1) | -
3-hydroxyacyl-CoA dehydrogenase | (S)-3-hydroxybutanoyl-CoA + NAD+ <-> acetoacetyl-CoA + H+ + NADH | cytosol | - | (D_herbacea_M_contig116_1306_1) or (D_herbacea_M_contig56_12732_1) or (D_herbacea_M_contig72_14438_1) or (D_herbacea_M_contig51_12109_1) or (D_herbacea_M_contig153_3052_1) or (D_herbacea_M_contig634_13645_1 and D_herbacea_M_contig96_16068_1) or (D_herbacea_M_contig6_13332_1) or (D_herbacea_M_contig133_2113_1) or (D_herbacea_M_contig171_3912_1) or (D_herbacea_M_contig67_13925_1) | -
L-Glutamate:NAD+ oxidoreductase (deaminating) | H2O + L-glutamate + NAD+ <-> 2-oxoglutarate + ammonium + NADH + H+ | cytosol | - | D_herbacea_M_contig390_9966_1 and D_herbacea_M_contig19_4460_1 | -
KETOGLUTREDUCT-RXN | (R)-2-hydroxyglutarate + NAD+ <-> 2-oxoglutarate + NADH + H+ | cytosol | - | (D_herbacea_M_contig542_12578_1) or (D_herbacea_M_contig73_14482_1) or (D_herbacea_M_contig116_1293_1) or (D_herbacea_M_contig207_5389_1) or (D_herbacea_M_contig116_1293_1 and D_herbacea_M_contig207_5389_1) | -

Subsystem: L-glutamate degradation V (via hydroxyglutarate)